Organism: Oryza sativa Japonica Group
Source: PlantRegMap

Genes with the motif in their promoter (1275):
ChrSy.fgenesh.gene.82, ChrUn.fgenesh.gene.17, ChrUn.fgenesh.gene.34, ChrUn.fgenesh.gene.77, ChrUn.fgenesh.gene.81, ChrUn.fgenesh.gene.82, LOC_Os01g01500, LOC_Os01g01510, LOC_Os01g02070, LOC_Os01g02470, LOC_Os01g02860, LOC_Os01g03390, LOC_Os01g03680, LOC_Os01g04140, LOC_Os01g05260, LOC_Os01g05680, LOC_Os01g07260, LOC_Os01g07490, LOC_Os01g07680, LOC_Os01g07710, LOC_Os01g09280, LOC_Os01g09440, LOC_Os01g09460, LOC_Os01g09480, LOC_Os01g10180,
LOC_Os01g10270, LOC_Os01g11120, LOC_Os01g11360, LOC_Os01g11710, LOC_Os01g12390, LOC_Os01g12470, LOC_Os01g12990, LOC_Os01g13450, LOC_Os01g14240, LOC_Os01g14410, LOC_Os01g15020, LOC_Os01g15100, LOC_Os01g15270, LOC_Os01g15280, LOC_Os01g15510, LOC_Os01g16270, LOC_Os01g16650, LOC_Os01g16870, LOC_Os01g17170, LOC_Os01g18120, LOC_Os01g18160, LOC_Os01g18310, LOC_Os01g18500, LOC_Os01g18790, LOC_Os01g19280,
LOC_Os01g19820, LOC_Os01g21340, LOC_Os01g21790, LOC_Os01g21800, LOC_Os01g22850, LOC_Os01g24100, LOC_Os01g25900, LOC_Os01g26950, LOC_Os01g27010, LOC_Os01g27530, LOC_Os01g28280, LOC_Os01g28310, LOC_Os01g28980, LOC_Os01g29310, LOC_Os01g32660, LOC_Os01g33510, LOC_Os01g35830, LOC_Os01g36840, LOC_Os01g37520, LOC_Os01g37570, LOC_Os01g38640, LOC_Os01g39380, LOC_Os01g39600, LOC_Os01g39660, LOC_Os01g39820,
LOC_Os01g40094, LOC_Os01g40390, LOC_Os01g40960, LOC_Os01g40990, LOC_Os01g41600, LOC_Os01g41790, LOC_Os01g42024, LOC_Os01g42890, LOC_Os01g43670, LOC_Os01g45350, LOC_Os01g45370, LOC_Os01g47180, LOC_Os01g47490, LOC_Os01g47650, LOC_Os01g48580, LOC_Os01g49240, LOC_Os01g49250, LOC_Os01g50000, LOC_Os01g50410, LOC_Os01g51660, LOC_Os01g51880, LOC_Os01g52214, LOC_Os01g52840, LOC_Os01g53090, LOC_Os01g53140,
LOC_Os01g53330, LOC_Os01g53480, LOC_Os01g54150, LOC_Os01g54360, LOC_Os01g54370, LOC_Os01g54470, LOC_Os01g54714, LOC_Os01g55010, LOC_Os01g55020, LOC_Os01g56150, LOC_Os01g56160, LOC_Os01g56560, LOC_Os01g56700, LOC_Os01g57310, LOC_Os01g57854, LOC_Os01g58230, LOC_Os01g58560, LOC_Os01g60130, LOC_Os01g60710, LOC_Os01g60870, LOC_Os01g60990, LOC_Os01g62360, LOC_Os01g62650, LOC_Os01g63270, LOC_Os01g64200,
LOC_Os01g65110, LOC_Os01g65750, LOC_Os01g66080, LOC_Os01g66330, LOC_Os01g66760, LOC_Os01g66780, LOC_Os01g67180, LOC_Os01g69900, LOC_Os01g69950, LOC_Os01g70020, LOC_Os01g70990, LOC_Os01g71230, LOC_Os01g71420, LOC_Os01g71558, LOC_Os01g71760, LOC_Os01g72360, LOC_Os01g72590, LOC_Os01g72660, LOC_Os01g73120, LOC_Os01g73440, LOC_Os01g74100, LOC_Os01g74350, LOC_Os01g74650, LOC_Os02g01100, LOC_Os02g01340,
LOC_Os02g01950, LOC_Os02g02780, LOC_Os02g02870, LOC_Os02g02900, LOC_Os02g05360, LOC_Os02g05365, LOC_Os02g05430, LOC_Os02g05440, LOC_Os02g05600, LOC_Os02g06340, LOC_Os02g06830, LOC_Os02g06940, LOC_Os02g06990, LOC_Os02g07040, LOC_Os02g07250, LOC_Os02g10160, LOC_Os02g10170, LOC_Os02g10310, LOC_Os02g10670, LOC_Os02g10750, LOC_Os02g10920, LOC_Os02g10930, LOC_Os02g12410, LOC_Os02g12460, LOC_Os02g12470,
LOC_Os02g12750, LOC_Os02g13400, LOC_Os02g13740, LOC_Os02g13970, LOC_Os02g14230, LOC_Os02g15050, LOC_Os02g16680, LOC_Os02g16740, LOC_Os02g17020, LOC_Os02g17340, LOC_Os02g20150, LOC_Os02g20160, LOC_Os02g22140, LOC_Os02g24760, LOC_Os02g25320, LOC_Os02g26120, LOC_Os02g27450, LOC_Os02g28140, LOC_Os02g29240, LOC_Os02g30219, LOC_Os02g31210, LOC_Os02g32380, LOC_Os02g32430, LOC_Os02g32440, LOC_Os02g33120,
LOC_Os02g33250, LOC_Os02g33660, LOC_Os02g33790, LOC_Os02g34070, LOC_Os02g34140, LOC_Os02g34410, LOC_Os02g34910, LOC_Os02g35010, LOC_Os02g35560, LOC_Os02g36840, LOC_Os02g37109, LOC_Os02g38050, LOC_Os02g38440, LOC_Os02g38530, LOC_Os02g38850, LOC_Os02g39930, LOC_Os02g40220, LOC_Os02g40350, LOC_Os02g40760, LOC_Os02g42630, LOC_Os02g43340, LOC_Os02g43480, LOC_Os02g43490, LOC_Os02g43519, LOC_Os02g43740,
LOC_Os02g43770, LOC_Os02g44420, LOC_Os02g44890, LOC_Os02g45120, LOC_Os02g45300, LOC_Os02g45640, LOC_Os02g45650, LOC_Os02g46110, LOC_Os02g47290, LOC_Os02g47650, LOC_Os02g47900, LOC_Os02g48070, LOC_Os02g48110, LOC_Os02g48240, LOC_Os02g48700, LOC_Os02g50030, LOC_Os02g50150, LOC_Os02g50310, LOC_Os02g50380, LOC_Os02g50750, LOC_Os02g50840, LOC_Os02g51200, LOC_Os02g51260, LOC_Os02g52820, LOC_Os02g53440,
LOC_Os02g53450, LOC_Os02g53640, LOC_Os02g53770, LOC_Os02g54110, LOC_Os02g54680, LOC_Os02g55410, LOC_Os02g55830, LOC_Os02g57150, LOC_Os02g57240, LOC_Os02g58720, LOC_Os03g01570, LOC_Os03g01970, LOC_Os03g02370, LOC_Os03g02400, LOC_Os03g03630, LOC_Os03g04710, LOC_Os03g05890, LOC_Os03g06000, LOC_Os03g06070, LOC_Os03g06210, LOC_Os03g06570, LOC_Os03g06630, LOC_Os03g06900, LOC_Os03g07000, LOC_Os03g07440,
LOC_Os03g08320, LOC_Os03g08330, LOC_Os03g08400, LOC_Os03g08530, LOC_Os03g08950, LOC_Os03g09030, LOC_Os03g09820, LOC_Os03g10670, LOC_Os03g11020, LOC_Os03g12170, LOC_Os03g12650, LOC_Os03g12945, LOC_Os03g13880, LOC_Os03g14920, LOC_Os03g15130, LOC_Os03g15210, LOC_Os03g15350, LOC_Os03g15690, LOC_Os03g15740, LOC_Os03g16430, LOC_Os03g18440, LOC_Os03g19720, LOC_Os03g19830, LOC_Os03g19860, LOC_Os03g20680,
LOC_Os03g20880, LOC_Os03g21220, LOC_Os03g21480, LOC_Os03g22120, LOC_Os03g22190, LOC_Os03g22270, LOC_Os03g22370, LOC_Os03g22830, LOC_Os03g22890, LOC_Os03g23020, LOC_Os03g23160, LOC_Os03g24410, LOC_Os03g24750, LOC_Os03g24780, LOC_Os03g24810, LOC_Os03g25540, LOC_Os03g25940, LOC_Os03g25945, LOC_Os03g26350, LOC_Os03g26540, LOC_Os03g28910, LOC_Os03g29045, LOC_Os03g29130, LOC_Os03g29430, LOC_Os03g30050,
LOC_Os03g30290, LOC_Os03g30580, LOC_Os03g31490, LOC_Os03g32314, LOC_Os03g32642, LOC_Os03g32990, LOC_Os03g33500, LOC_Os03g33690, LOC_Os03g35326, LOC_Os03g38040, LOC_Os03g38300, LOC_Os03g39129, LOC_Os03g39330, LOC_Os03g39407, LOC_Os03g39710, LOC_Os03g40220, LOC_Os03g40260, LOC_Os03g40320, LOC_Os03g41770, LOC_Os03g42110, LOC_Os03g42210, LOC_Os03g42220, LOC_Os03g43130, LOC_Os03g43374, LOC_Os03g43420,
LOC_Os03g43430, LOC_Os03g43880, LOC_Os03g44830, LOC_Os03g45344, LOC_Os03g45528, LOC_Os03g45680, LOC_Os03g45830, LOC_Os03g46390, LOC_Os03g47100, LOC_Os03g47300, LOC_Os03g47310, LOC_Os03g47870, LOC_Os03g49490, LOC_Os03g49730, LOC_Os03g49740, LOC_Os03g49960, LOC_Os03g50290, LOC_Os03g50364, LOC_Os03g50380, LOC_Os03g50540, LOC_Os03g51060, LOC_Os03g51990, LOC_Os03g52010, LOC_Os03g52380, LOC_Os03g52470,
LOC_Os03g52970, LOC_Os03g53480, LOC_Os03g53620, LOC_Os03g54030, LOC_Os03g54070, LOC_Os03g55850, LOC_Os03g56000, LOC_Os03g56250, LOC_Os03g56290, LOC_Os03g56370, LOC_Os03g56840, LOC_Os03g57540, LOC_Os03g57910, LOC_Os03g58180, LOC_Os03g58260, LOC_Os03g58500, LOC_Os03g58800, LOC_Os03g59430, LOC_Os03g59670, LOC_Os03g60250, LOC_Os03g60279, LOC_Os03g60900, LOC_Os03g61120, LOC_Os03g61720, LOC_Os03g62220,
LOC_Os03g62250, LOC_Os03g62260, LOC_Os03g62360, LOC_Os03g62510, LOC_Os03g62710, LOC_Os03g63000, LOC_Os03g63160, LOC_Os03g63360, LOC_Os03g63420, LOC_Os03g64200, LOC_Os04g03180, LOC_Os04g04160, LOC_Os04g04600, LOC_Os04g05850, LOC_Os04g07580, LOC_Os04g07780, LOC_Os04g08130, LOC_Os04g08160, LOC_Os04g08170, LOC_Os04g09380, LOC_Os04g10300, LOC_Os04g10780, LOC_Os04g11004, LOC_Os04g14370, LOC_Os04g14530,
LOC_Os04g14790, LOC_Os04g17180, LOC_Os04g17230, LOC_Os04g17810, LOC_Os04g18290, LOC_Os04g18720, LOC_Os04g18790, LOC_Os04g18800, LOC_Os04g19480, LOC_Os04g19870, LOC_Os04g20410, LOC_Os04g21990, LOC_Os04g22040, LOC_Os04g22580, LOC_Os04g24130, LOC_Os04g24160, LOC_Os04g24340, LOC_Os04g26570, LOC_Os04g27950, LOC_Os04g28410, LOC_Os04g28570, LOC_Os04g29160, LOC_Os04g29960, LOC_Os04g29970, LOC_Os04g30000,
LOC_Os04g30050, LOC_Os04g30870, LOC_Os04g31840, LOC_Os04g32130, LOC_Os04g32950, LOC_Os04g33240, LOC_Os04g33260, LOC_Os04g33430, LOC_Os04g33540, LOC_Os04g33600, LOC_Os04g35390, LOC_Os04g36570, LOC_Os04g37430, LOC_Os04g37710, LOC_Os04g37880, LOC_Os04g38270, LOC_Os04g38460, LOC_Os04g38540, LOC_Os04g38870, LOC_Os04g38885, LOC_Os04g38890, LOC_Os04g39410, LOC_Os04g40330, LOC_Os04g40475, LOC_Os04g40490,
LOC_Os04g41220, LOC_Os04g43824, LOC_Os04g45050, LOC_Os04g45280, LOC_Os04g45620, LOC_Os04g47320, LOC_Os04g47912, LOC_Os04g47960, LOC_Os04g48220, LOC_Os04g49840, LOC_Os04g49954, LOC_Os04g50080, LOC_Os04g51370, LOC_Os04g51490, LOC_Os04g52120, LOC_Os04g52670, LOC_Os04g53720, LOC_Os04g53950, LOC_Os04g53980, LOC_Os04g54002, LOC_Os04g54190, LOC_Os04g54610, LOC_Os04g54940, LOC_Os04g55030, LOC_Os04g55120,
LOC_Os04g55290, LOC_Os04g55300, LOC_Os04g55430, LOC_Os04g55860, LOC_Os04g56210, LOC_Os04g56480, LOC_Os04g57050, LOC_Os04g57670, LOC_Os04g57910, LOC_Os04g58030, LOC_Os04g58040, LOC_Os04g58280, LOC_Os04g58620, LOC_Os04g58720, LOC_Os04g59260, LOC_Os05g01940, LOC_Os05g02230, LOC_Os05g02490, LOC_Os05g02690, LOC_Os05g03299, LOC_Os05g03339, LOC_Os05g03450, LOC_Os05g03574, LOC_Os05g04070, LOC_Os05g04080,
LOC_Os05g04110, LOC_Os05g04390, LOC_Os05g04400, LOC_Os05g04570, LOC_Os05g04670, LOC_Os05g04760, LOC_Os05g04870, LOC_Os05g05200, LOC_Os05g05210, LOC_Os05g05600, LOC_Os05g07060, LOC_Os05g07260, LOC_Os05g07340, LOC_Os05g07780, LOC_Os05g07940, LOC_Os05g08050, LOC_Os05g08140, LOC_Os05g08160, LOC_Os05g08550, LOC_Os05g09090, LOC_Os05g09380, LOC_Os05g09650, LOC_Os05g10625, LOC_Os05g10900, LOC_Os05g10940,
LOC_Os05g11000, LOC_Os05g11470, LOC_Os05g12080, LOC_Os05g12380, LOC_Os05g13560, LOC_Os05g13660, LOC_Os05g15130, LOC_Os05g16470, LOC_Os05g17550, LOC_Os05g18170, LOC_Os05g18540, LOC_Os05g19170, LOC_Os05g19190, LOC_Os05g19610, LOC_Os05g19850, LOC_Os05g20200, LOC_Os05g21090, LOC_Os05g22370, LOC_Os05g23670, LOC_Os05g23720, LOC_Os05g24020, LOC_Os05g24120, LOC_Os05g24560, LOC_Os05g25210, LOC_Os05g26500,
LOC_Os05g26954, LOC_Os05g27200, LOC_Os05g27960, LOC_Os05g28390, LOC_Os05g28870, LOC_Os05g29730, LOC_Os05g29800, LOC_Os05g31300, LOC_Os05g31590, LOC_Os05g31770, LOC_Os05g32020, LOC_Os05g32190, LOC_Os05g32310, LOC_Os05g32890, LOC_Os05g33400, LOC_Os05g33700, LOC_Os05g34840, LOC_Os05g34970, LOC_Os05g35080, LOC_Os05g35300, LOC_Os05g35430, LOC_Os05g36950, LOC_Os05g37480, LOC_Os05g37680, LOC_Os05g37770,
LOC_Os05g37990, LOC_Os05g38490, LOC_Os05g38810, LOC_Os05g38840, LOC_Os05g39220, LOC_Os05g39470, LOC_Os05g39590, LOC_Os05g39730, LOC_Os05g40280, LOC_Os05g40300, LOC_Os05g41220, LOC_Os05g41300, LOC_Os05g42010, LOC_Os05g42070, LOC_Os05g42444, LOC_Os05g44340, LOC_Os05g44350, LOC_Os05g44610, LOC_Os05g44620, LOC_Os05g44770, LOC_Os05g44950, LOC_Os05g45730, LOC_Os05g46050, LOC_Os05g46620, LOC_Os05g46750,
LOC_Os05g46780, LOC_Os05g46910, LOC_Os05g46940, LOC_Os05g46950, LOC_Os05g48020, LOC_Os05g48030, LOC_Os05g48450, LOC_Os05g48710, LOC_Os05g48810, LOC_Os05g49160, LOC_Os05g49280, LOC_Os05g49300, LOC_Os05g49360, LOC_Os05g49440, LOC_Os05g50390, LOC_Os05g50410, LOC_Os05g50654, LOC_Os06g01195, LOC_Os06g01200, LOC_Os06g01210, LOC_Os06g01290, LOC_Os06g01490, LOC_Os06g02144, LOC_Os06g02440, LOC_Os06g02540,
LOC_Os06g02820, LOC_Os06g03020, LOC_Os06g03710, LOC_Os06g03820, LOC_Os06g04630, LOC_Os06g05050, LOC_Os06g06700, LOC_Os06g06770, LOC_Os06g06780, LOC_Os06g06970, LOC_Os06g07060, LOC_Os06g07140, LOC_Os06g07170, LOC_Os06g07300, LOC_Os06g07474, LOC_Os06g07480, LOC_Os06g08380, LOC_Os06g08460, LOC_Os06g08530, LOC_Os06g08560, LOC_Os06g08980, LOC_Os06g09010, LOC_Os06g09020, LOC_Os06g10010, LOC_Os06g10210,
LOC_Os06g10450, LOC_Os06g10680, LOC_Os06g11620, LOC_Os06g11630, LOC_Os06g11730, LOC_Os06g12070, LOC_Os06g12140, LOC_Os06g12450, LOC_Os06g13500, LOC_Os06g14370, LOC_Os06g14670, LOC_Os06g16390, LOC_Os06g16900, LOC_Os06g17170, LOC_Os06g17190, LOC_Os06g17500, LOC_Os06g17780, LOC_Os06g18020, LOC_Os06g18830, LOC_Os06g19250, LOC_Os06g19810, LOC_Os06g20354, LOC_Os06g21840, LOC_Os06g22030, LOC_Os06g22730,
LOC_Os06g23210, LOC_Os06g23610, LOC_Os06g23990, LOC_Os06g24000, LOC_Os06g24510, LOC_Os06g24550, LOC_Os06g24820, LOC_Os06g25240, LOC_Os06g25420, LOC_Os06g26050, LOC_Os06g26290, LOC_Os06g28560, LOC_Os06g29830, LOC_Os06g29844, LOC_Os06g29910, LOC_Os06g29930, LOC_Os06g30550, LOC_Os06g30680, LOC_Os06g31160, LOC_Os06g31300, LOC_Os06g32355, LOC_Os06g32700, LOC_Os06g33130, LOC_Os06g33240, LOC_Os06g33360,
LOC_Os06g33870, LOC_Os06g33940, LOC_Os06g35420, LOC_Os06g35730, LOC_Os06g36460, LOC_Os06g36490, LOC_Os06g36950, LOC_Os06g37130, LOC_Os06g37926, LOC_Os06g38030, LOC_Os06g38540, LOC_Os06g39480, LOC_Os06g39760, LOC_Os06g40710, LOC_Os06g41540, LOC_Os06g41630, LOC_Os06g42070, LOC_Os06g42210, LOC_Os06g42810, LOC_Os06g42824, LOC_Os06g43070, LOC_Os06g43240, LOC_Os06g43760, LOC_Os06g43875, LOC_Os06g44020,
LOC_Os06g44380, LOC_Os06g45480, LOC_Os06g45590, LOC_Os06g45800, LOC_Os06g45810, LOC_Os06g46230, LOC_Os06g47170, LOC_Os06g47610, LOC_Os06g47730, LOC_Os06g47760, LOC_Os06g48150, LOC_Os06g48250, LOC_Os06g48300, LOC_Os06g48710, LOC_Os06g49230, LOC_Os06g49330, LOC_Os06g49950, LOC_Os06g51450, LOC_Os07g01040, LOC_Os07g02080, LOC_Os07g02192, LOC_Os07g02550, LOC_Os07g04220, LOC_Os07g04990, LOC_Os07g05240,
LOC_Os07g06060, LOC_Os07g06070, LOC_Os07g06410, LOC_Os07g06490, LOC_Os07g06500, LOC_Os07g06510, LOC_Os07g06530, LOC_Os07g07130, LOC_Os07g07240, LOC_Os07g07900, LOC_Os07g08850, LOC_Os07g08940, LOC_Os07g09200, LOC_Os07g09350, LOC_Os07g11390, LOC_Os07g11790, LOC_Os07g12260, LOC_Os07g13090, LOC_Os07g13510, LOC_Os07g14880, LOC_Os07g15400, LOC_Os07g15700, LOC_Os07g16820, LOC_Os07g17290, LOC_Os07g18700,
LOC_Os07g19570, LOC_Os07g20210, LOC_Os07g20370, LOC_Os07g23570, LOC_Os07g23960, LOC_Os07g24000, LOC_Os07g25250, LOC_Os07g25790, LOC_Os07g26810, LOC_Os07g26950, LOC_Os07g27900, LOC_Os07g28070, LOC_Os07g28650, LOC_Os07g28790, LOC_Os07g29240, LOC_Os07g29300, LOC_Os07g29440, LOC_Os07g29450, LOC_Os07g30120, LOC_Os07g30240, LOC_Os07g30774, LOC_Os07g30940, LOC_Os07g32570, LOC_Os07g33770, LOC_Os07g33988,
LOC_Os07g35335, LOC_Os07g35340, LOC_Os07g35440, LOC_Os07g35450, LOC_Os07g35500, LOC_Os07g37410, LOC_Os07g37454, LOC_Os07g38020, LOC_Os07g38370, LOC_Os07g38870, LOC_Os07g38980, LOC_Os07g40404, LOC_Os07g40660, LOC_Os07g40820, LOC_Os07g41000, LOC_Os07g41220, LOC_Os07g41670, LOC_Os07g41680, LOC_Os07g41694, LOC_Os07g42020, LOC_Os07g42170, LOC_Os07g42970, LOC_Os07g43130, LOC_Os07g43200, LOC_Os07g43340,
LOC_Os07g43570, LOC_Os07g43720, LOC_Os07g44180, LOC_Os07g44880, LOC_Os07g46470, LOC_Os07g46730, LOC_Os07g47130, LOC_Os07g47510, LOC_Os07g48370, LOC_Os07g49410, LOC_Os08g01010, LOC_Os08g01230, LOC_Os08g02210, LOC_Os08g02340, LOC_Os08g02590, LOC_Os08g03290, LOC_Os08g03560, LOC_Os08g04150, LOC_Os08g04160, LOC_Os08g05840, LOC_Os08g06480, LOC_Os08g06810, LOC_Os08g06850, LOC_Os08g07200, LOC_Os08g09570,
LOC_Os08g09930, LOC_Os08g10500, LOC_Os08g10700, LOC_Os08g11400, LOC_Os08g11470, LOC_Os08g12320, LOC_Os08g12610, LOC_Os08g12780, LOC_Os08g12820, LOC_Os08g13020, LOC_Os08g14010, LOC_Os08g14170, LOC_Os08g14300, LOC_Os08g14630, LOC_Os08g15460, LOC_Os08g16359, LOC_Os08g16570, LOC_Os08g16600, LOC_Os08g16690, LOC_Os08g16730, LOC_Os08g17370, LOC_Os08g17600, LOC_Os08g17650, LOC_Os08g17655, LOC_Os08g17700,
LOC_Os08g19240, LOC_Os08g19740, LOC_Os08g20260, LOC_Os08g20270, LOC_Os08g20330, LOC_Os08g20590, LOC_Os08g21570, LOC_Os08g21660, LOC_Os08g21670, LOC_Os08g21770, LOC_Os08g22130, LOC_Os08g23030, LOC_Os08g23920, LOC_Os08g23930, LOC_Os08g24510, LOC_Os08g24800, LOC_Os08g25410, LOC_Os08g26200, LOC_Os08g28240, LOC_Os08g28550, LOC_Os08g28880, LOC_Os08g29124, LOC_Os08g29669, LOC_Os08g30820, LOC_Os08g30830,
LOC_Os08g31580, LOC_Os08g31730, LOC_Os08g31810, LOC_Os08g35130, LOC_Os08g35760, LOC_Os08g36490, LOC_Os08g36550, LOC_Os08g36690, LOC_Os08g37180, LOC_Os08g37310, LOC_Os08g37874, LOC_Os08g37960, LOC_Os08g38220, LOC_Os08g38410, LOC_Os08g38450, LOC_Os08g39610, LOC_Os08g41370, LOC_Os08g41380, LOC_Os08g41400, LOC_Os08g41750, LOC_Os08g42000, LOC_Os08g42010, LOC_Os08g42590, LOC_Os08g43200, LOC_Os08g43390,
LOC_Os08g43430, LOC_Os08g44050, LOC_Os08g44380, LOC_Os08g44730, LOC_Os08g44900, LOC_Os08g45180, LOC_Os09g00999, LOC_Os09g01390, LOC_Os09g01430, LOC_Os09g01820, LOC_Os09g01830, LOC_Os09g01840, LOC_Os09g02850, LOC_Os09g03310, LOC_Os09g06570, LOC_Os09g08920, LOC_Os09g10620, LOC_Os09g11390, LOC_Os09g12300, LOC_Os09g14040, LOC_Os09g14270, LOC_Os09g14480, LOC_Os09g15430, LOC_Os09g15770, LOC_Os09g16440,
LOC_Os09g19150, LOC_Os09g19260, LOC_Os09g19850, LOC_Os09g19910, LOC_Os09g19920, LOC_Os09g21110, LOC_Os09g21160, LOC_Os09g21870, LOC_Os09g21940, LOC_Os09g21990, LOC_Os09g22200, LOC_Os09g22390, LOC_Os09g23150, LOC_Os09g23650, LOC_Os09g23660, LOC_Os09g23720, LOC_Os09g23920, LOC_Os09g24080, LOC_Os09g24640, LOC_Os09g24670, LOC_Os09g25370, LOC_Os09g25640, LOC_Os09g25945, LOC_Os09g25950, LOC_Os09g26540,
LOC_Os09g26590, LOC_Os09g26930, LOC_Os09g27270, LOC_Os09g27330, LOC_Os09g27450, LOC_Os09g27460, LOC_Os09g29430, LOC_Os09g31031, LOC_Os09g31050, LOC_Os09g31060, LOC_Os09g32870, LOC_Os09g32968, LOC_Os09g33980, LOC_Os09g34214, LOC_Os09g34910, LOC_Os09g35030, LOC_Os09g35620, LOC_Os09g35940, LOC_Os09g36000, LOC_Os09g36010, LOC_Os09g36110, LOC_Os09g36710, LOC_Os09g36770, LOC_Os09g37150, LOC_Os09g37790,
LOC_Os09g37910, LOC_Os09g38200, LOC_Os09g39200, LOC_Os09g39790, LOC_Os09g39880, LOC_Os09g39910, LOC_Os10g01420, LOC_Os10g01730, LOC_Os10g01920, LOC_Os10g03090, LOC_Os10g03690, LOC_Os10g03960, LOC_Os10g04870, LOC_Os10g04980, LOC_Os10g05720, LOC_Os10g06670, LOC_Os10g07248, LOC_Os10g08520, LOC_Os10g09700, LOC_Os10g10929, LOC_Os10g10970, LOC_Os10g11110, LOC_Os10g11330, LOC_Os10g11340, LOC_Os10g11954,
LOC_Os10g14150, LOC_Os10g16470, LOC_Os10g17090, LOC_Os10g17340, LOC_Os10g17660, LOC_Os10g17700, LOC_Os10g19100, LOC_Os10g20070, LOC_Os10g20500, LOC_Os10g24140, LOC_Os10g25230, LOC_Os10g25260, LOC_Os10g26070, LOC_Os10g26750, LOC_Os10g26840, LOC_Os10g26850, LOC_Os10g28690, LOC_Os10g30480, LOC_Os10g31050, LOC_Os10g31770, LOC_Os10g32810, LOC_Os10g33500, LOC_Os10g33520, LOC_Os10g34260, LOC_Os10g34390,
LOC_Os10g34520, LOC_Os10g34540, LOC_Os10g35310, LOC_Os10g35370, LOC_Os10g35950, LOC_Os10g36150, LOC_Os10g36180, LOC_Os10g36460, LOC_Os10g36800, LOC_Os10g36984, LOC_Os10g37480, LOC_Os10g37730, LOC_Os10g37970, LOC_Os10g38460, LOC_Os10g38570, LOC_Os10g38720, LOC_Os10g38940, LOC_Os10g39470, LOC_Os10g39820, LOC_Os10g40140, LOC_Os10g40450, LOC_Os10g41070, LOC_Os10g41160, LOC_Os10g41224, LOC_Os10g41490,
LOC_Os10g41760, LOC_Os10g41780, LOC_Os10g41829, LOC_Os11g01450, LOC_Os11g01580, LOC_Os11g01670, LOC_Os11g02010, LOC_Os11g02030, LOC_Os11g02630, LOC_Os11g02650, LOC_Os11g02660, LOC_Os11g03180, LOC_Os11g04080, LOC_Os11g04340, LOC_Os11g04370, LOC_Os11g04530, LOC_Os11g04550, LOC_Os11g04690, LOC_Os11g04935, LOC_Os11g04940, LOC_Os11g04990, LOC_Os11g05040, LOC_Os11g05070, LOC_Os11g05310, LOC_Os11g05630,
LOC_Os11g05680, LOC_Os11g06890, LOC_Os11g07050, LOC_Os11g08470, LOC_Os11g08480, LOC_Os11g08740, LOC_Os11g08880, LOC_Os11g09000, LOC_Os11g09395, LOC_Os11g10080, LOC_Os11g10540, LOC_Os11g10600, LOC_Os11g11520, LOC_Os11g12290, LOC_Os11g14030, LOC_Os11g15230, LOC_Os11g16940, LOC_Os11g17560, LOC_Os11g18430, LOC_Os11g19210, LOC_Os11g19230, LOC_Os11g19440, LOC_Os11g21990, LOC_Os11g22430, LOC_Os11g23150,
LOC_Os11g24800, LOC_Os11g25270, LOC_Os11g26060, LOC_Os11g26150, LOC_Os11g26160, LOC_Os11g27870, LOC_Os11g28990, LOC_Os11g29060, LOC_Os11g29850, LOC_Os11g30340, LOC_Os11g30750, LOC_Os11g33050, LOC_Os11g34000, LOC_Os11g34050, LOC_Os11g35110, LOC_Os11g35160, LOC_Os11g36790, LOC_Os11g36840, LOC_Os11g38320, LOC_Os11g38330, LOC_Os11g38420, LOC_Os11g40480, LOC_Os11g40770, LOC_Os11g42060, LOC_Os11g42420,
LOC_Os11g43000, LOC_Os11g43400, LOC_Os11g43860, LOC_Os11g43870, LOC_Os11g45620, LOC_Os11g47070, LOC_Os12g01160, LOC_Os12g01270, LOC_Os12g02460, LOC_Os12g02820, LOC_Os12g02920, LOC_Os12g04130, LOC_Os12g04320, LOC_Os12g04350, LOC_Os12g04490, LOC_Os12g04640, LOC_Os12g05060, LOC_Os12g05340, LOC_Os12g06270, LOC_Os12g06980, LOC_Os12g07730, LOC_Os12g08140, LOC_Os12g08600, LOC_Os12g08770, LOC_Os12g09260,
LOC_Os12g10510, LOC_Os12g11730, LOC_Os12g12270, LOC_Os12g12664, LOC_Os12g13120, LOC_Os12g13140, LOC_Os12g13150, LOC_Os12g13780, LOC_Os12g13910, LOC_Os12g15510, LOC_Os12g16930, LOC_Os12g17040, LOC_Os12g17620, LOC_Os12g17680, LOC_Os12g18540, LOC_Os12g18780, LOC_Os12g19230, LOC_Os12g19280, LOC_Os12g20440, LOC_Os12g21500, LOC_Os12g22210, LOC_Os12g22590, LOC_Os12g22810, LOC_Os12g25680, LOC_Os12g27110,
LOC_Os12g27190, LOC_Os12g27570, LOC_Os12g27640, LOC_Os12g28310, LOC_Os12g28630, LOC_Os12g28760, LOC_Os12g30500, LOC_Os12g30580, LOC_Os12g30740, LOC_Os12g32650, LOC_Os12g32660, LOC_Os12g32910, LOC_Os12g33180, LOC_Os12g33550, LOC_Os12g33800, LOC_Os12g36000, LOC_Os12g36740, LOC_Os12g37580, LOC_Os12g37610, LOC_Os12g37620, LOC_Os12g37970, LOC_Os12g38180, LOC_Os12g38450, LOC_Os12g38540, LOC_Os12g38600,
LOC_Os12g38880, LOC_Os12g39080, LOC_Os12g39090, LOC_Os12g39130, LOC_Os12g39320, LOC_Os12g39340, LOC_Os12g39350, LOC_Os12g39810, LOC_Os12g40230, LOC_Os12g40240, LOC_Os12g40450, LOC_Os12g40800, LOC_Os12g41190, LOC_Os12g41250, LOC_Os12g41620, LOC_Os12g42020, LOC_Os12g42044, LOC_Os12g42060, LOC_Os12g42940, LOC_Os12g43150, LOC_Os12g43520, LOC_Os12g43720, LOC_Os12g43730, NINJA4, PP2C68

Regulon: LOC_Os03g51910 targets
